Spermidine biosynthesis

Organism: Brassica oleracea
Source: Plant Reactome R-BOL-1119343; GO: spermidine biosynthetic process (GO:0008295)

Inferred computationally, by protein orthology, from the curated rice pathway; names of forms and residue numbers follow that pathway's proteins.

Parent pathway: Amine and polyamine biosynthesis

Steps:

(1) Spermidine synthase
Inputs: Putrescine + dc-AdoMet
Outputs: MTAD + SPM
Compartment: cytosol
Catalysed by: Homologues of spermidine synthase (LOC_OS06G33710.1), spermidine synthase activity (EC 2.5.1.16)
Where:
  Putrescine = 1,4-butanediammonium
  dc-AdoMet = S-adenosylmethioninaminium
  MTAD = 5'-S-methyl-5'-thioadenosine
  SPM = spermidine(3+)
  Homologues of spermidine synthase (LOC_OS06G33710.1) = any of LOC106313328, LOC106327032
Follows, from another pathway: N-carbamoylputrescine amidase (in Putrescine biosynthesis II)

Genes (2): LOC106313328, LOC106327032